MapMan bin: Protein modification > lipidation > glycophosphatidylinositol (GPI) anchor addition > GPI pre-assembly > mannosyltransferase-I complex
Species: Solanum tuberosum
Database: MapMan bin assignment (PLAZA 5.0)
Identifier: 18.3.4.1.3
Parent bin: Protein modification > lipidation > glycophosphatidylinositol (GPI) anchor addition > GPI pre-assembly
Child terms with annotated genes: Protein modification > lipidation > glycophosphatidylinositol (GPI) anchor addition > GPI pre-assembly > mannosyltransferase-I complex > alpha-1,4-mannosyltransferase component PIG-M (1); Protein modification > lipidation > glycophosphatidylinositol (GPI) anchor addition > GPI pre-assembly > mannosyltransferase-I complex > stabilizing component PIG-X (1)

Protein modification > lipidation > glycophosphatidylinositol (GPI) anchor addition > GPI pre-assembly > mannosyltransferase-I complex > alpha-1,4-mannosyltransferase component PIG-M (1):
- LOC102581482 (GPI mannosyltransferase 1)

Protein modification > lipidation > glycophosphatidylinositol (GPI) anchor addition > GPI pre-assembly > mannosyltransferase-I complex > stabilizing component PIG-X (1):
LOC102580422
